Organism: Actinopolyspora lacussalsi subsp. righensis. Proteins placed by automatic annotation (unreviewed entries).

Sub-pathway: L-glutamate from L-proline
Step 1 of 2: proline dehydrogenase (EC 1.5.5.2). Genes: SAMN04487904_10817 (A0A1I7AS38)
  L-proline + a quinone = (S)-1-pyrroline-5-carboxylate + a quinol + H(+) [RHEA:23784]
Step 2 of 2: L-glutamate gamma-semialdehyde dehydrogenase (EC 1.2.1.88). Genes: SAMN04487904_10816 (A0A1I7AS35)
  L-glutamate 5-semialdehyde + NAD(+) + H2O = L-glutamate + NADH + 2 H(+) [RHEA:30235]

Pathway: L-proline degradation into L-glutamate (amino-acid degradation) in Actinopolyspora lacussalsi subsp. righensis.
